Reactions with no subsystem in Tetrapisispora phaffii (part 5 of 16)
Subsystem of ecModel (Yeast-Species-GEMs, ec_Tetrapisispora_phaffii_GEM), a genome-scale metabolic model of Tetrapisispora phaffii. It holds 3284 reactions and 586 genes.

748. delta(3,5)-delta(2,4)-dienoyl-CoA isomerase (trans-3,cis-5-dodecadienoyl-CoA), EC 5.3.3.-
   trans-3,cis-5-dodecadienoyl-CoA => trans-2,trans-4-dodecadienoyl-CoA  (peroxisome)
   Genes: DCI1 [YOR180C]

749. delta(3,5)-delta(2,4)-dienoyl-CoA isomerase (trans-3,cis-5-tetradecadienoyl-CoA), EC 5.3.3.-
   trans-3,cis-5-tetradecadienoyl-CoA => trans-2,trans-4-tetradecadienoyl-CoA  (peroxisome)
   Genes: DCI1 [YOR180C]

750. taurcholate via ABC system
   ATP [cytoplasm] + H2O [cytoplasm] + taurocholic acid [cytoplasm] => ADP [cytoplasm] + H+ [cytoplasm] + phosphate [cytoplasm] + taurocholic acid [vacuole]
   Genes: YBT1 [G8BR76_TETPH]

751. 4-aminobutyrate transport
   gamma-aminobutyrate [extracellular] + H+ [extracellular] => gamma-aminobutyrate [cytoplasm] + H+ [cytoplasm]
   Genes: PUT4 [G8BWN7_TETPH]

752. adenine transport
   adenine [extracellular] + H+ [extracellular] => adenine [cytoplasm] + H+ [cytoplasm]
   Genes: FCY2 [G8BYG5_TETPH] or FCY21 [YER060W] or FCY22 [YER060W-A] or TPN1 [G8BWU4_TETPH]

753. adenine transport
   adenine [cytoplasm] => adenine [mitochondrion]

754. adenine transport (reversible)
   adenine [mitochondrion] => adenine [cytoplasm]

755. adenosine transport
   adenosine [extracellular] + H+ [extracellular] => adenosine [cytoplasm] + H+ [cytoplasm]
   Genes: FUN26 [G8BWM1_TETPH]

756. ADP/ATP transporter
   ADP [cytoplasm] + ATP [mitochondrion] => ADP [mitochondrion] + ATP [cytoplasm]
   Genes: G8C1B1_TETPH or PET9 [G8C0J6_TETPH] or AAC3 [YBR085W]

757. ADP/ATP transporter
   ADP [peroxisome] + ATP [cytoplasm] + H+ [peroxisome] => ADP [cytoplasm] + ATP [peroxisome] + H+ [cytoplasm]
   Genes: ANT1 [G8BT75_TETPH]

758. allantoin uniport
   allantoin [extracellular] => allantoin [cytoplasm]
   Genes: DAL4 [YIR028W]

759. ammonia transport
   ammonium [extracellular] => ammonium [cytoplasm]
   Genes: ATO3 [G8BTM0_TETPH] or MEP1 [G8BRX6_TETPH] or MEP2 [G8BVB2_TETPH] or MEP3 [YPR138C]

760. AMP/ATP transporter
   AMP [peroxisome] + ATP [cytoplasm] + H+ [peroxisome] => AMP [cytoplasm] + ATP [peroxisome] + H+ [cytoplasm]
   Genes: ANT1 [G8BT75_TETPH]

761. biotin uptake
   biotin [extracellular] + H+ [extracellular] => biotin [cytoplasm] + H+ [cytoplasm]
   Genes: VHT1 [G8BQG9_TETPH]

762. coenzyme A transport
   coenzyme A [cytoplasm] => coenzyme A [mitochondrion]
   Genes: LEU5 [G8BWA9_TETPH]

763. cytidine transport
   cytidine [extracellular] + H+ [extracellular] => cytidine [cytoplasm] + H+ [cytoplasm]
   Genes: FUN26 [G8BWM1_TETPH]

764. cytosine transport
   cytosine [extracellular] + H+ [extracellular] => cytosine [cytoplasm] + H+ [cytoplasm]
   Genes: FCY2 [G8BYG5_TETPH] or FCY21 [YER060W] or FCY22 [YER060W-A] or TPN1 [G8BWU4_TETPH]

765. fadH2 transport
   FADH2 [mitochondrion] => FADH2 [cytoplasm]
   Genes: FLX1 [G8BV43_TETPH]

766. glycogen vacuolar 'transport' via autophagy
   glycogen [cytoplasm] => glycogen [vacuole]

767. GTP/GDP translocase
   GDP [mitochondrion] + GTP [cytoplasm] + H+ [cytoplasm] => GDP [cytoplasm] + GTP [mitochondrion] + H+ [mitochondrion]
   Genes: GGC1 [G8BRI0_TETPH]

768. inositol transport
   H+ [extracellular] + myo-inositol [extracellular] => H+ [cytoplasm] + myo-inositol [cytoplasm]
   Genes: ITR1 [YDR497C] or ITR2 [G8BML9_TETPH]

769. myo-inositol transport, cytoplasm-ER membrane
   myo-inositol [cytoplasm] => myo-inositol [endoplasmic reticulum membrane]

770. myo-inositol transport, cytoplasm-ER membrane (reversible)
   myo-inositol [endoplasmic reticulum membrane] => myo-inositol [cytoplasm]

771. iron (II) transport
   iron(2+) [extracellular] => iron(2+) [cytoplasm]
   Genes: FET3 [G8C064_TETPH]

772. L-cystine transport
   H+ [vacuole] + L-cystine [vacuole] => H+ [cytoplasm] + L-cystine [cytoplasm]
   Genes: ERS1 [G8BWI6_TETPH]

773. N,N'-diformyldityrosine transport
   N,N'-diformyldityrosine [cytoplasm] => N,N'-diformyldityrosine [extracellular]
   Genes: DTR1 [G8BXQ2_TETPH]

774. NAD transport
   NAD [cytoplasm] => NAD [mitochondrion]
   Genes: YEA6 [YEL006W] or YIA6 [G8BZU9_TETPH]

775. NAD transport
   dAMP [mitochondrion] + NAD [cytoplasm] => dAMP [cytoplasm] + NAD [mitochondrion]
   Genes: YIA6 [G8BZU9_TETPH]

776. NAD transport
   AMP [mitochondrion] + NAD [cytoplasm] => AMP [cytoplasm] + NAD [mitochondrion]
   Genes: YIA6 [G8BZU9_TETPH]

777. NAD transport
   dGMP [mitochondrion] + NAD [cytoplasm] => dGMP [cytoplasm] + NAD [mitochondrion]
   Genes: YIA6 [G8BZU9_TETPH]

778. ornithine transport
   H+ [cytoplasm] + ornithine [mitochondrion] => H+ [mitochondrion] + ornithine [cytoplasm]
   Genes: ORT1 [G8BTM2_TETPH]

779. orntithine transport (reversible)
   H+ [cytoplasm] + ornithine [cytoplasm] => H+ [extracellular] + ornithine [extracellular]
   Genes: CAN1 [YEL063C] or GAP1 [YKR039W]

780. orntithine transport
   H+ [extracellular] + ornithine [extracellular] => H+ [cytoplasm] + ornithine [cytoplasm]
   Genes: CAN1 [YEL063C] or GAP1 [YKR039W]

781. phosphate transport
   H+ [extracellular] + phosphate [extracellular] => H+ [cytoplasm] + phosphate [cytoplasm]
   Genes: PHO87 [G8BU69_TETPH] or PHO90 [YJL198W] or PHO84 [G8BXB7_TETPH] or PHO91 [YNR013C]

782. phosphate transport
   H+ [cytoplasm] + phosphate [cytoplasm] => H+ [mitochondrion] + phosphate [mitochondrion]
   Genes: PIC2 [G8BR98_TETPH] or MIR1 [G8BUR0_TETPH]

783. S-adenosyl-L-methionine transport
   H+ [extracellular] + S-adenosyl-L-methionine [extracellular] => H+ [cytoplasm] + S-adenosyl-L-methionine [cytoplasm]
   Genes: SAM3 [YPL274W]

784. S-methylmethionine permease
   H+ [extracellular] + S-methyl-L-methionine [extracellular] => H+ [cytoplasm] + S-methyl-L-methionine [cytoplasm]
   Genes: MMP1 [YLL061W]

785. sodium proton antiporter
   H+ [extracellular] + sodium [cytoplasm] => H+ [cytoplasm] + sodium [extracellular]
   Genes: NHX1 [G8BZ37_TETPH] or NHA1 [G8BR51_TETPH]

786. sulfate uniport
   sulphate [extracellular] => sulphate [cytoplasm]
   Genes: SUL1 [YBR294W] or SUL2 [G8BMY1_TETPH]

787. thiamine transport
   H+ [extracellular] + thiamine [extracellular] => H+ [cytoplasm] + thiamine [cytoplasm]
   Genes: THI7 [YLR237W] or NRT1 [YOR071C] or THI72 [G8BRK0_TETPH]

788. thiaminase
   H2O + thiamine => 4-amino-5-hydroxymethyl-2-methylpyrimidine + 5-(2-hydroxyethyl)-4-methylthiazole + H+  (cytoplasm)

789. UDPgalactose transport
   UDP-D-galactose [cytoplasm] => UDP-D-galactose [Golgi]
   Genes: HUT1 [G8BT20_TETPH]

790. uracil transport
   H+ [extracellular] + uracil [extracellular] => H+ [cytoplasm] + uracil [cytoplasm]
   Genes: FUR4 [YBR021W]

791. yUMP synthetase, EC 5.4.99.-, 5.4.99.25, 5.4.99.44, 5.4.99.45
   ribose-5-phosphate + uracil => H2O + pseudouridine 5'-phosphate  (cytoplasm)
   Genes: DEG1 [G8C233_TETPH] or PUS4 [G8BML4_TETPH] or PUS1 [G8BTZ1_TETPH]

792. yUMP synthetase (reversible), EC 5.4.99.-, 5.4.99.25, 5.4.99.44, 5.4.99.45
   H2O + pseudouridine 5'-phosphate => ribose-5-phosphate + uracil  (cytoplasm)
   Genes: DEG1 [G8C233_TETPH] or PUS4 [G8BML4_TETPH] or PUS1 [G8BTZ1_TETPH]

793. pyrimidine-nucleoside phosphorylase (uracil) (reversible)
   alpha-D-ribose 1-phosphate(2-) + uracil => phosphate + uridine  (cytoplasm)

794. pyrimidine-nucleoside phosphorylase (uracil)
   phosphate + uridine => alpha-D-ribose 1-phosphate(2-) + uracil  (cytoplasm)

795. uridine transport
   H+ [extracellular] + uridine [extracellular] => H+ [cytoplasm] + uridine [cytoplasm]
   Genes: FUI1 [G8C0C3_TETPH]

796. UTP transport
   FMN [mitochondrion] + H+ [cytoplasm] + UMP [mitochondrion] + UTP [cytoplasm] => FMN [cytoplasm] + H+ [mitochondrion] + UMP [cytoplasm] + UTP [mitochondrion]
   Genes: RIM2 [G8C050_TETPH]

797. UTP/UMP antiport
   2 H+ [cytoplasm] + UMP [mitochondrion] + UTP [cytoplasm] => 2 H+ [mitochondrion] + UMP [cytoplasm] + UTP [mitochondrion]
   Genes: RIM2 [G8C050_TETPH]

798. 4-amino-5-hydroxymethyl-2-methylpyrimidine synthetase
   5'-phosphoribosyl-5-aminoimidazole + 2 H+ => 4-amino-5-hydroxymethyl-2-methylpyrimidine + glycolaldehyde + phosphate  (cytoplasm)
   Genes: THI5 [YFL058W]

799. 5'-nucleotidase (AMP)
   AMP + H2O => adenosine + phosphate  (cytoplasm)

800. 5'-nucleotidase (XMP)
   H2O + xanthosine-5-phosphate => phosphate + xanthosine  (cytoplasm)

801. acetylcarnitine transport
   O-acetylcarnitine [peroxisome] => O-acetylcarnitine [cytoplasm]

802. carnithine-acetylcarnithine carrier
   (R)-carnitine [mitochondrion] + O-acetylcarnitine [cytoplasm] => (R)-carnitine [cytoplasm] + O-acetylcarnitine [mitochondrion]
   Genes: CRC1 [G8BV68_TETPH]

803. carnitine transport
   (R)-carnitine [cytoplasm] => (R)-carnitine [peroxisome]

804. carnitine-acetylcarnitine carrier
   (R)-carnitine [cytoplasm] + O-acetylcarnitine [peroxisome] => (R)-carnitine [peroxisome] + O-acetylcarnitine [cytoplasm]

805. O-acetylcarnintine transport into mitochondria
   O-acetylcarnitine [cytoplasm] => O-acetylcarnitine [mitochondrion]
   Genes: CRC1 [G8BV68_TETPH]

806. L-carnitine transport (reversible)
   (R)-carnitine [cytoplasm] => (R)-carnitine [extracellular]
   Genes: AGP2 [G8BN55_TETPH]

807. L-carnitine transport
   (R)-carnitine [extracellular] => (R)-carnitine [cytoplasm]
   Genes: AGP2 [G8BN55_TETPH]

808. ADP transport
   ADP [cytoplasm] => ADP [nucleus]

809. ADP transport
   ADP [cytoplasm] => ADP [endoplasmic reticulum]

810. AMP transport
   AMP [nucleus] => AMP [cytoplasm]

811. ATP diffusion
   ATP [cytoplasm] => ATP [nucleus]

812. ATP transport
   ATP [cytoplasm] => ATP [endoplasmic reticulum]

813. bicarbonate formation
   carbon dioxide + H2O => bicarbonate + H+  (mitochondrion)

814. bicarbonate formation (reversible)
   bicarbonate + H+ => carbon dioxide + H2O  (mitochondrion)

815. bicarbonate formation
   carbon dioxide + H2O => bicarbonate + H+  (nucleus)

816. bicarbonate formation (reversible)
   bicarbonate + H+ => carbon dioxide + H2O  (nucleus)

817. bicarbonate transport (reversible)
   bicarbonate [nucleus] => bicarbonate [cytoplasm]

818. bicarbonate transport
   bicarbonate [cytoplasm] => bicarbonate [nucleus]

819. ATP:L-threonyl,bicarbonate adenylyltransferase (No1)
   ATP + bicarbonate + L-threonine + 1.3617e-06 prot_G8BS87 => diphosphate + H2O + L-Threonylcarbamoyladenylate  (cytoplasm)
   Genes: SUA5 [G8BS87_TETPH]

820. bicarbonate formation (reversible) (No1)
   bicarbonate + H+ + 1.382e-10 prot_G8BRV8 => carbon dioxide + H2O  (cytoplasm)
   Genes: NCE103 [G8BRV8_TETPH]

821. bicarbonate formation
   carbon dioxide + H2O => bicarbonate + H+  (extracellular)

822. bicarbonate formation (reversible)
   bicarbonate + H+ => carbon dioxide + H2O  (extracellular)

823. chorismate pyruvate lyase
   chorismate => 4-hydroxybenzoate + pyruvate  (cytoplasm)

824. CMP nucleosidase
   CMP + H2O => cytosine + ribose-5-phosphate  (cytoplasm)

825. CO2 transport
   carbon dioxide [cytoplasm] => carbon dioxide [endoplasmic reticulum]

826. CO2 transport
   carbon dioxide [nucleus] => carbon dioxide [cytoplasm]

827. CO2 transport
   carbon dioxide [cytoplasm] => carbon dioxide [peroxisome]

828. CO2 transport
   carbon dioxide [cytoplasm] => carbon dioxide [mitochondrion]

829. CO2 transport
   carbon dioxide [cytoplasm] => carbon dioxide [extracellular]

830. coenzyme A transport
   coenzyme A [cytoplasm] => coenzyme A [endoplasmic reticulum]

831. coenzyme A transport
   coenzyme A [cytoplasm] => coenzyme A [nucleus]

832. coenzyme A transport
   coenzyme A [peroxisome] => coenzyme A [cytoplasm]

833. cytidylate kinase (CMP)
   ATP + CMP => ADP + CDP  (cytoplasm)

834. CDP transport
   CDP [cytoplasm] => CDP [nucleus]

835. CDP transport (reversible)
   CDP [nucleus] => CDP [cytoplasm]

836. CDP transport, cytoplasm-ER membrane
   CDP [cytoplasm] => CDP [endoplasmic reticulum membrane]

837. CDP transport, cytoplasm-ER membrane (reversible)
   CDP [endoplasmic reticulum membrane] => CDP [cytoplasm]

838. ATP deamination
   ATP + H+ + H2O => ammonium + ITP  (cytoplasm)

839. ADP deamination
   ADP + H+ + H2O => ammonium + IDP  (cytoplasm)

840. deoxyadenosine transport
   2'-deoxyadenosine [extracellular] => 2'-deoxyadenosine [cytoplasm]

841. deoxycytidine transport
   deoxycytidine [extracellular] => deoxycytidine [cytoplasm]

842. deoxyguanosine transport
   2'-deoxyguanosine [extracellular] => 2'-deoxyguanosine [cytoplasm]

843. deoxyinosine transport
   2'-deoxyinosine [extracellular] => 2'-deoxyinosine [cytoplasm]

844. deoxyuridine transport
   2'-deoxyuridine [extracellular] => 2'-deoxyuridine [cytoplasm]
   Genes: FUI1 [G8C0C3_TETPH]

845. deoxyuridine kinase (ATP:deoxyuridine)
   2'-deoxyuridine + ATP => ADP + dUMP + H+  (cytoplasm)

846. 5'-nucleotidase (dUMP)
   dUMP + H2O => 2'-deoxyuridine + phosphate  (cytoplasm)

847. dUMP transport
   dUMP [cytoplasm] => dUMP [nucleus]

848. dUMP transport (reversible)
   dUMP [nucleus] => dUMP [cytoplasm]

849. dephospho-CoA kinase
   3'-dephospho-CoA + ATP => ADP + coenzyme A + H+  (cytoplasm)

850. dihydroneopterin triphosphate pyrophosphatase
   7,8-dihydroneopterin 3'-triphosphate + H2O => 7,8-dihydroneopterin 3'-phosphate + diphosphate + H+  (cytoplasm)

851. dihydroneopterin monophosphate dephosphorylase (No1)
   7,8-dihydroneopterin 3'-phosphate + H2O + 7.2527e-08 prot_G8BVU8 => 7,8-dihydroneopterin + phosphate  (cytoplasm)
   Genes: GET3 [G8BVU8_TETPH]

852. dhnpt transport
   7,8-dihydroneopterin [cytoplasm] => 7,8-dihydroneopterin [mitochondrion]

853. dhnpt transport (reversible)
   7,8-dihydroneopterin [mitochondrion] => 7,8-dihydroneopterin [cytoplasm]

854. diphosphate transport
   diphosphate [cytoplasm] => diphosphate [peroxisome]

855. FMN adenylyltransferase
   ATP + FMN + H+ => diphosphate + FAD  (mitochondrion)
   Genes: FAD1 [G8C0V8_TETPH]

856. formate transport
   formate [mitochondrion] => formate [cytoplasm]

857. formate transport (reversible)
   formate [cytoplasm] => formate [extracellular]
   Genes: AQR1 [G8BRT7_TETPH]

858. formate transport
   formate [extracellular] => formate [cytoplasm]
   Genes: AQR1 [G8BRT7_TETPH]

859. fructose-1-phosphate kinase
   ATP + D-fructose 1-phosphate => ADP + D-fructose 1,6-bisphosphate + H+  (cytoplasm)

860. GDP transport
   GDP [Golgi] => GDP [cytoplasm]

861. GDP transport
   GDP [cytoplasm] => GDP [nucleus]

862. guanosine transport
   guanosine [extracellular] => guanosine [cytoplasm]

863. guanosine kinase
   ATP + guanosine => ADP + GMP + H+  (cytoplasm)

864. guanosine transport
   guanosine [cytoplasm] => guanosine [mitochondrion]

865. H+ diffusion
   H+ [extracellular] => H+ [cytoplasm]

866. H+ diffusion
   H+ [cytoplasm] => H+ [endoplasmic reticulum]

867. H+ diffusion
   H+ [cytoplasm] => H+ [Golgi]

868. H+ diffusion
   H+ [cytoplasm] => H+ [lipid particle]

869. H+ diffusion
   H+ [cytoplasm] => H+ [nucleus]

870. H+ diffusion
   H+ [cytoplasm] => H+ [peroxisome]

871. H+ diffusion
   H+ [cytoplasm] => H+ [vacuole]

872. hydrogen peroxide transport
   hydrogen peroxide [cytoplasm] => hydrogen peroxide [nucleus]

873. inosine transport
   inosine [extracellular] => inosine [cytoplasm]

874. insosine kinase
   ATP + inosine => ADP + H+ + IMP  (cytoplasm)

875. L-1-pyrroline-3-hydroxy-5-carboxylate spontaneous conversion to L-4-hydroxyglutamate semialdehyde
   1-pyrroline-3-hydroxy-5-carboxylic acid + H+ + H2O => L-4-hydroxyglutamic semialdehyde  (mitochondrion)

876. L-2-amino-3-oxobutanoate decarboxylation (spontaneous)
   H+ + L-2-amino-3-oxobutanoate => aminoacetone + carbon dioxide  (cytoplasm)

877. Aminoacetone:oxygen oxidoreductase(deaminating)(flavin-containing)
   aminoacetone + H2O + oxygen => ammonium + hydrogen peroxide + methylglyoxal  (cytoplasm)

878. L-carnitine transport
   (R)-carnitine [mitochondrion] => (R)-carnitine [cytoplasm]
   Genes: CRC1 [G8BV68_TETPH]

879. L-isoleucine transport
   L-isoleucine [mitochondrion] => L-isoleucine [cytoplasm]

880. L-isoleucine transport
   H+ [vacuole] + L-isoleucine [cytoplasm] => H+ [cytoplasm] + L-isoleucine [vacuole]
   Genes: AVT1 [G8C130_TETPH]

881. L-isoleucine transport (reversible)
   H+ [cytoplasm] + L-isoleucine [cytoplasm] => H+ [extracellular] + L-isoleucine [extracellular]
   Genes: BAP2 [YBR068C] or TAT1 [YBR069C] or AGP1 [YCL025C] or BAP3 [YDR046C] or GAP1 [YKR039W]

882. L-isoleucine transport
   H+ [extracellular] + L-isoleucine [extracellular] => H+ [cytoplasm] + L-isoleucine [cytoplasm]
   Genes: BAP2 [YBR068C] or TAT1 [YBR069C] or AGP1 [YCL025C] or BAP3 [YDR046C] or GAP1 [YKR039W]

883. NADPH transport
   NADPH [cytoplasm] => NADPH [endoplasmic reticulum]

884. NH3 transport
   ammonium [cytoplasm] => ammonium [mitochondrion]

885. NMN transport
   NMN [extracellular] => NMN [cytoplasm]

886. NMN transport
   NMN [cytoplasm] => NMN [nucleus]

887. NMN transport (reversible)
   NMN [nucleus] => NMN [cytoplasm]

888. NMN transport
   NMN [cytoplasm] => NMN [peroxisome]

889. NMN transport (reversible)
   NMN [peroxisome] => NMN [cytoplasm]

890. O2 transport
   oxygen [cytoplasm] => oxygen [endoplasmic reticulum]

891. O2 transport
   oxygen [cytoplasm] => oxygen [mitochondrion]

892. O2 transport
   oxygen [extracellular] => oxygen [cytoplasm]

893. O2 transport
   oxygen [cytoplasm] => oxygen [peroxisome]

894. phosphate transport
   phosphate [cytoplasm] => phosphate [vacuole]
   Genes: PHO91 [YNR013C]

895. pyrimidine phosphatase
   5-amino-6-(5-phosphoribitylamino)uracil + H2O => 5-amino-6-(D-ribitylamino)uracil + phosphate  (cytoplasm)

896. pyrophosphate transport
   diphosphate [cytoplasm] => diphosphate [mitochondrion]

897. riboflavin transport
   riboflavin [extracellular] => riboflavin [cytoplasm]
   Genes: MCH5 [G8BYP7_TETPH]

898. ribose transporter
   D-ribose [extracellular] => D-ribose [cytoplasm]
   Genes: HXT7 [YDR342C] or HXT4 [YHR092C]

899. thiamin phosphatase
   H2O + TMP => phosphate + thiamine  (cytoplasm)
   Genes: DIA3 [YDL024C]

900. thiamine-phosphate kinase
   ATP + TMP => ADP + TDP  (cytoplasm)

901. thiamine diphosphate transport
   TDP [cytoplasm] => TDP [mitochondrion]
   Genes: TPC1 [G8BT60_TETPH]

902. water diffusion
   H2O [cytoplasm] => H2O [Golgi]

903. water diffusion
   H2O [cytoplasm] => H2O [mitochondrion]

904. water diffusion
   H2O [cytoplasm] => H2O [nucleus]

905. water diffusion
   H2O [cytoplasm] => H2O [peroxisome]

906. water diffusion
   H2O [cytoplasm] => H2O [vacuole]

907. xanthosine transport
   xanthosine [extracellular] => xanthosine [cytoplasm]

908. coenzyme A: cytoplasm to LP
   coenzyme A [cytoplasm] => coenzyme A [lipid particle]

909. proton leak
   H+ [cytoplasm] => H+ [mitochondrion]

910. H+ transport, cytoplasm-ER membrane
   H+ [cytoplasm] => H+ [endoplasmic reticulum membrane]

911. CO2 transport, cytoplasm-ER membrane
   carbon dioxide [cytoplasm] => carbon dioxide [endoplasmic reticulum membrane]

912. coenzyme A transport, cytoplasm-ER membrane
   coenzyme A [cytoplasm] => coenzyme A [endoplasmic reticulum membrane]

913. NADPH transport, cytoplasm-ER membrane
   NADPH [cytoplasm] => NADPH [endoplasmic reticulum membrane]

914. O2 transport, cytoplasm-ER membrane
   oxygen [cytoplasm] => oxygen [endoplasmic reticulum membrane]

915. NADH transport, cytoplasm-ER membrane
   NADH [cytoplasm] => NADH [endoplasmic reticulum membrane]

916. NAD transport, cytoplasm-ER membrane
   NAD [cytoplasm] => NAD [endoplasmic reticulum membrane]

917. diphosphate transport, cytoplasm-ER membrane
   diphosphate [cytoplasm] => diphosphate [endoplasmic reticulum membrane]

918. phosphate transport, cytoplasm-ER membrane
   phosphate [cytoplasm] => phosphate [endoplasmic reticulum membrane]

919. CMP transport, cytoplasm-ER membrane
   CMP [cytoplasm] => CMP [endoplasmic reticulum membrane]

920. ATP transport, cytoplasm-ER membrane
   ATP [cytoplasm] => ATP [endoplasmic reticulum membrane]

921. AMP transport, cytoplasm-ER membrane
   AMP [cytoplasm] => AMP [endoplasmic reticulum membrane]

922. NADPH transport, cytoplasm-lipid particle
   NADPH [cytoplasm] => NADPH [lipid particle]

923. ATP transport, cytoplasm-lipid particle
   ATP [cytoplasm] => ATP [lipid particle]

924. AMP transport, cytoplasm-lipid particle
   AMP [cytoplasm] => AMP [lipid particle]

925. diphosphate transport, cytoplasm-lipid particle
   diphosphate [cytoplasm] => diphosphate [lipid particle]

926. H2O transport, cytoplasm-lipid particle
   H2O [cytoplasm] => H2O [lipid particle]

927. ATP transport, cytoplasm-cell envelope
   ATP [cytoplasm] => ATP [cell envelope]

928. ADP transport, cytoplasm-cell envelope
   ADP [cytoplasm] => ADP [cell envelope]

929. H+ transport, cytoplasm-cell envelope
   H+ [cytoplasm] => H+ [cell envelope]

930. phosphate transport, cytoplasm-cell envelope
   phosphate [cytoplasm] => phosphate [cell envelope]
   Genes: PHO87 [G8BU69_TETPH] or PHO90 [YJL198W] or PHO84 [G8BXB7_TETPH]

931. H2O transport, cytoplasm-vacuolar membrane
   H2O [cytoplasm] => H2O [vacuolar membrane]

932. phosphate transport, cytoplasm-vacuolar membrane
   phosphate [cytoplasm] => phosphate [vacuolar membrane]
   Genes: PHO91 [YNR013C]

933. H+ transport, cytoplasm-vacuolar membrane
   H+ [cytoplasm] => H+ [vacuolar membrane]

934. ATP transport, cytoplasm-vacuolar membrane
   ATP [cytoplasm] => ATP [vacuolar membrane]

935. ADP transport, cytoplasm-vacuolar membrane
   ADP [cytoplasm] => ADP [vacuolar membrane]

936. carbon dioxide transport, cytoplasm-vacuolar membrane
   carbon dioxide [cytoplasm] => carbon dioxide [vacuolar membrane]

937. H2O transport, cytoplasm-Golgi membrane
   H2O [cytoplasm] => H2O [Golgi membrane]

938. phosphate transport, cytoplasm-Golgi membrane
   phosphate [cytoplasm] => phosphate [Golgi membrane]

939. H+ transport, cytoplasm-Golgi membrane
   H+ [cytoplasm] => H+ [Golgi membrane]

940. carbon dioxide transport, cytoplasm-Golgi membrane
   carbon dioxide [cytoplasm] => carbon dioxide [Golgi membrane]

941. ATP transport, cytoplasm-Golgi membrane
   ATP [cytoplasm] => ATP [Golgi membrane]

942. ADP transport, cytoplasm-Golgi membrane
   ADP [cytoplasm] => ADP [Golgi membrane]

943. H2O transport, cytoplasm-mitochondrial membrane
   H2O [cytoplasm] => H2O [mitochondrial membrane]

944. carbon dioxide transport, cytoplasm-mitochondrial membrane
   carbon dioxide [cytoplasm] => carbon dioxide [mitochondrial membrane]

945. coenzyme A transport, mitochondrial membrane-cytoplasm
   coenzyme A [mitochondrial membrane] => coenzyme A [cytoplasm]
   Genes: LEU5 [G8BWA9_TETPH]

946. phosphate transport, ER-ER membrane
   phosphate [endoplasmic reticulum] => phosphate [endoplasmic reticulum membrane]

947. H+ transport, mitochondrion-mitochondrial membrane
   H+ [mitochondrion] => H+ [mitochondrial membrane]

948. CMP transport, mitochondrion-mitochondrial membrane
   CMP [mitochondrion] => CMP [mitochondrial membrane]
   Genes: RIM2 [G8C050_TETPH]

949. phosphate transport, mitochondrion-mitochondrial membrane
   phosphate [mitochondrion] => phosphate [mitochondrial membrane]
   Genes: PIC2 [G8BR98_TETPH] or MIR1 [G8BUR0_TETPH]

950. diphosphate transport, mitochondrion-mitochondrial membrane
   diphosphate [mitochondrion] => diphosphate [mitochondrial membrane]

951. non-growth associated maintenance reaction
   ATP + H2O => ADP + H+ + phosphate  (cytoplasm)

952. phytosphingosine [endoplasmic reticulum] SLIME rxn
   phytosphingosine [endoplasmic reticulum] => 0.317513 long-chain base backbone [endoplasmic reticulum] + 0.284483 C18:0 chain [cytoplasm]

953. long-chain base transport
   long-chain base backbone [endoplasmic reticulum] => long-chain base backbone [cytoplasm]

954. phytosphingosine 1-phosphate [endoplasmic reticulum] SLIME rxn
   phytosphingosine 1-phosphate [endoplasmic reticulum] => 0.397493 long-chain base phosphate backbone [endoplasmic reticulum] + 0.284483 C18:0 chain [cytoplasm]

955. long-chain base phosphate transport
   long-chain base phosphate backbone [endoplasmic reticulum] => long-chain base phosphate backbone [cytoplasm]

956. sphinganine [endoplasmic reticulum] SLIME rxn
   sphinganine [endoplasmic reticulum] => 0.302521 long-chain base backbone [endoplasmic reticulum] + 0.284483 C18:0 chain [cytoplasm]

957. sphinganine 1-phosphate [endoplasmic reticulum] SLIME rxn
   sphinganine 1-phosphate [endoplasmic reticulum] => 0.380485 long-chain base phosphate backbone [endoplasmic reticulum] + 0.284483 C18:0 chain [cytoplasm]

958. phosphatidylglycerol (1-16:0, 2-16:1) [mitochondrial membrane] SLIME rxn
   phosphatidylglycerol (1-16:0, 2-16:1) [mitochondrial membrane] => 0.720965 phosphatidylglycerol backbone [mitochondrial membrane] + 0.256429 C16:0 chain [cytoplasm] + 0.254413 C16:1 chain [cytoplasm]

959. phosphatidylglycerol transport
   phosphatidylglycerol backbone [mitochondrial membrane] => phosphatidylglycerol backbone [cytoplasm]

960. phosphatidylglycerol (1-16:1, 2-16:1) [mitochondrial membrane] SLIME rxn
   phosphatidylglycerol (1-16:1, 2-16:1) [mitochondrial membrane] => 0.71895 phosphatidylglycerol backbone [mitochondrial membrane] + 0.508826 C16:1 chain [cytoplasm]

961. phosphatidylglycerol (1-18:0, 2-16:1) [mitochondrial membrane] SLIME rxn
   phosphatidylglycerol (1-18:0, 2-16:1) [mitochondrial membrane] => 0.749019 phosphatidylglycerol backbone [mitochondrial membrane] + 0.254413 C16:1 chain [cytoplasm] + 0.284483 C18:0 chain [cytoplasm]

962. phosphatidylglycerol (1-18:1, 2-16:1) [mitochondrial membrane] SLIME rxn
   phosphatidylglycerol (1-18:1, 2-16:1) [mitochondrial membrane] => 0.747003 phosphatidylglycerol backbone [mitochondrial membrane] + 0.254413 C16:1 chain [cytoplasm] + 0.282467 C18:1 chain [cytoplasm]

963. phosphatidylglycerol (1-16:0, 2-18:1) [mitochondrial membrane] SLIME rxn
   phosphatidylglycerol (1-16:0, 2-18:1) [mitochondrial membrane] => 0.749019 phosphatidylglycerol backbone [mitochondrial membrane] + 0.256429 C16:0 chain [cytoplasm] + 0.282467 C18:1 chain [cytoplasm]

964. phosphatidylglycerol (1-16:1, 2-18:1) [mitochondrial membrane] SLIME rxn
   phosphatidylglycerol (1-16:1, 2-18:1) [mitochondrial membrane] => 0.747003 phosphatidylglycerol backbone [mitochondrial membrane] + 0.254413 C16:1 chain [cytoplasm] + 0.282467 C18:1 chain [cytoplasm]

965. cardiolipin (1-16:0, 2-16:1, 3-16:0, 4-16:1) [mitochondrial membrane] SLIME rxn
   cardiolipin (1-16:0, 2-16:1, 3-16:0, 4-16:1) [mitochondrial membrane] => 1.35185 cardiolipin backbone [mitochondrial membrane] + 0.512858 C16:0 chain [cytoplasm] + 0.508826 C16:1 chain [cytoplasm]

966. cardiolipin transport
   cardiolipin backbone [mitochondrial membrane] => cardiolipin backbone [cytoplasm]

967. cardiolipin (1-16:0, 2-16:1, 3-16:1, 4-16:1) [mitochondrial membrane] SLIME rxn
   cardiolipin (1-16:0, 2-16:1, 3-16:1, 4-16:1) [mitochondrial membrane] => 1.34782 cardiolipin backbone [mitochondrial membrane] + 0.256429 C16:0 chain [cytoplasm] + 0.763239 C16:1 chain [cytoplasm]

968. cardiolipin (1-16:0, 2-16:1, 3-18:0, 4-16:1) [mitochondrial membrane] SLIME rxn
   cardiolipin (1-16:0, 2-16:1, 3-18:0, 4-16:1) [mitochondrial membrane] => 1.37991 cardiolipin backbone [mitochondrial membrane] + 0.256429 C16:0 chain [cytoplasm] + 0.508826 C16:1 chain [cytoplasm] + 0.284483 C18:0 chain [cytoplasm]

969. cardiolipin (1-16:0, 2-16:1, 3-18:1, 4-16:1) [mitochondrial membrane] SLIME rxn
   cardiolipin (1-16:0, 2-16:1, 3-18:1, 4-16:1) [mitochondrial membrane] => 1.37587 cardiolipin backbone [mitochondrial membrane] + 0.256429 C16:0 chain [cytoplasm] + 0.508826 C16:1 chain [cytoplasm] + 0.282467 C18:1 chain [cytoplasm]

970. cardiolipin (1-16:0, 2-16:1, 3-16:0, 4-18:1) [mitochondrial membrane] SLIME rxn
   cardiolipin (1-16:0, 2-16:1, 3-16:0, 4-18:1) [mitochondrial membrane] => 1.37991 cardiolipin backbone [mitochondrial membrane] + 0.512858 C16:0 chain [cytoplasm] + 0.254413 C16:1 chain [cytoplasm] + 0.282467 C18:1 chain [cytoplasm]

971. cardiolipin (1-16:0, 2-16:1, 3-16:1, 4-18:1) [mitochondrial membrane] SLIME rxn
   cardiolipin (1-16:0, 2-16:1, 3-16:1, 4-18:1) [mitochondrial membrane] => 1.37587 cardiolipin backbone [mitochondrial membrane] + 0.256429 C16:0 chain [cytoplasm] + 0.508826 C16:1 chain [cytoplasm] + 0.282467 C18:1 chain [cytoplasm]

972. cardiolipin (1-16:1, 2-16:1, 3-16:0, 4-16:1) [mitochondrial membrane] SLIME rxn
   cardiolipin (1-16:1, 2-16:1, 3-16:0, 4-16:1) [mitochondrial membrane] => 1.34984 cardiolipin backbone [mitochondrial membrane] + 0.256429 C16:0 chain [cytoplasm] + 0.763239 C16:1 chain [cytoplasm]

973. cardiolipin (1-16:1, 2-16:1, 3-16:1, 4-16:1) [mitochondrial membrane] SLIME rxn
   cardiolipin (1-16:1, 2-16:1, 3-16:1, 4-16:1) [mitochondrial membrane] => 1.3458 cardiolipin backbone [mitochondrial membrane] + 1.01765 C16:1 chain [cytoplasm]

974. cardiolipin (1-16:1, 2-16:1, 3-18:0, 4-16:1) [mitochondrial membrane] SLIME rxn
   cardiolipin (1-16:1, 2-16:1, 3-18:0, 4-16:1) [mitochondrial membrane] => 1.37789 cardiolipin backbone [mitochondrial membrane] + 0.763239 C16:1 chain [cytoplasm] + 0.284483 C18:0 chain [cytoplasm]

975. cardiolipin (1-16:1, 2-16:1, 3-18:1, 4-16:1) [mitochondrial membrane] SLIME rxn
   cardiolipin (1-16:1, 2-16:1, 3-18:1, 4-16:1) [mitochondrial membrane] => 1.37386 cardiolipin backbone [mitochondrial membrane] + 0.763239 C16:1 chain [cytoplasm] + 0.282467 C18:1 chain [cytoplasm]

976. cardiolipin (1-16:1, 2-16:1, 3-16:0, 4-18:1) [mitochondrial membrane] SLIME rxn
   cardiolipin (1-16:1, 2-16:1, 3-16:0, 4-18:1) [mitochondrial membrane] => 1.37789 cardiolipin backbone [mitochondrial membrane] + 0.256429 C16:0 chain [cytoplasm] + 0.508826 C16:1 chain [cytoplasm] + 0.282467 C18:1 chain [cytoplasm]

977. cardiolipin (1-16:1, 2-16:1, 3-16:1, 4-18:1) [mitochondrial membrane] SLIME rxn
   cardiolipin (1-16:1, 2-16:1, 3-16:1, 4-18:1) [mitochondrial membrane] => 1.37386 cardiolipin backbone [mitochondrial membrane] + 0.763239 C16:1 chain [cytoplasm] + 0.282467 C18:1 chain [cytoplasm]

978. cardiolipin (1-18:0, 2-16:1, 3-16:0, 4-16:1) [mitochondrial membrane] SLIME rxn
   cardiolipin (1-18:0, 2-16:1, 3-16:0, 4-16:1) [mitochondrial membrane] => 1.37991 cardiolipin backbone [mitochondrial membrane] + 0.256429 C16:0 chain [cytoplasm] + 0.508826 C16:1 chain [cytoplasm] + 0.284483 C18:0 chain [cytoplasm]

979. cardiolipin (1-18:0, 2-16:1, 3-16:1, 4-16:1) [mitochondrial membrane] SLIME rxn
   cardiolipin (1-18:0, 2-16:1, 3-16:1, 4-16:1) [mitochondrial membrane] => 1.37587 cardiolipin backbone [mitochondrial membrane] + 0.763239 C16:1 chain [cytoplasm] + 0.284483 C18:0 chain [cytoplasm]

980. cardiolipin (1-18:0, 2-16:1, 3-18:0, 4-16:1) [mitochondrial membrane] SLIME rxn
   cardiolipin (1-18:0, 2-16:1, 3-18:0, 4-16:1) [mitochondrial membrane] => 1.40796 cardiolipin backbone [mitochondrial membrane] + 0.508826 C16:1 chain [cytoplasm] + 0.568965 C18:0 chain [cytoplasm]

981. cardiolipin (1-18:0, 2-16:1, 3-18:1, 4-16:1) [mitochondrial membrane] SLIME rxn
   cardiolipin (1-18:0, 2-16:1, 3-18:1, 4-16:1) [mitochondrial membrane] => 1.40393 cardiolipin backbone [mitochondrial membrane] + 0.508826 C16:1 chain [cytoplasm] + 0.284483 C18:0 chain [cytoplasm] + 0.282467 C18:1 chain [cytoplasm]

982. cardiolipin (1-18:0, 2-16:1, 3-16:0, 4-18:1) [mitochondrial membrane] SLIME rxn
   cardiolipin (1-18:0, 2-16:1, 3-16:0, 4-18:1) [mitochondrial membrane] => 1.40796 cardiolipin backbone [mitochondrial membrane] + 0.256429 C16:0 chain [cytoplasm] + 0.254413 C16:1 chain [cytoplasm] + 0.284483 C18:0 chain [cytoplasm] + 0.282467 C18:1 chain [cytoplasm]

983. cardiolipin (1-18:0, 2-16:1, 3-16:1, 4-18:1) [mitochondrial membrane] SLIME rxn
   cardiolipin (1-18:0, 2-16:1, 3-16:1, 4-18:1) [mitochondrial membrane] => 1.40393 cardiolipin backbone [mitochondrial membrane] + 0.508826 C16:1 chain [cytoplasm] + 0.284483 C18:0 chain [cytoplasm] + 0.282467 C18:1 chain [cytoplasm]

984. cardiolipin (1-18:1, 2-16:1, 3-16:0, 4-16:1) [mitochondrial membrane] SLIME rxn
   cardiolipin (1-18:1, 2-16:1, 3-16:0, 4-16:1) [mitochondrial membrane] => 1.37789 cardiolipin backbone [mitochondrial membrane] + 0.256429 C16:0 chain [cytoplasm] + 0.508826 C16:1 chain [cytoplasm] + 0.282467 C18:1 chain [cytoplasm]

985. cardiolipin (1-18:1, 2-16:1, 3-16:1, 4-16:1) [mitochondrial membrane] SLIME rxn
   cardiolipin (1-18:1, 2-16:1, 3-16:1, 4-16:1) [mitochondrial membrane] => 1.37386 cardiolipin backbone [mitochondrial membrane] + 0.763239 C16:1 chain [cytoplasm] + 0.282467 C18:1 chain [cytoplasm]

986. cardiolipin (1-18:1, 2-16:1, 3-18:0, 4-16:1) [mitochondrial membrane] SLIME rxn
   cardiolipin (1-18:1, 2-16:1, 3-18:0, 4-16:1) [mitochondrial membrane] => 1.40594 cardiolipin backbone [mitochondrial membrane] + 0.508826 C16:1 chain [cytoplasm] + 0.284483 C18:0 chain [cytoplasm] + 0.282467 C18:1 chain [cytoplasm]

987. cardiolipin (1-18:1, 2-16:1, 3-18:1, 4-16:1) [mitochondrial membrane] SLIME rxn
   cardiolipin (1-18:1, 2-16:1, 3-18:1, 4-16:1) [mitochondrial membrane] => 1.40191 cardiolipin backbone [mitochondrial membrane] + 0.508826 C16:1 chain [cytoplasm] + 0.564934 C18:1 chain [cytoplasm]

988. cardiolipin (1-18:1, 2-16:1, 3-16:0, 4-18:1) [mitochondrial membrane] SLIME rxn
   cardiolipin (1-18:1, 2-16:1, 3-16:0, 4-18:1) [mitochondrial membrane] => 1.40594 cardiolipin backbone [mitochondrial membrane] + 0.256429 C16:0 chain [cytoplasm] + 0.254413 C16:1 chain [cytoplasm] + 0.564934 C18:1 chain [cytoplasm]

989. cardiolipin (1-18:1, 2-16:1, 3-16:1, 4-18:1) [mitochondrial membrane] SLIME rxn
   cardiolipin (1-18:1, 2-16:1, 3-16:1, 4-18:1) [mitochondrial membrane] => 1.40191 cardiolipin backbone [mitochondrial membrane] + 0.508826 C16:1 chain [cytoplasm] + 0.564934 C18:1 chain [cytoplasm]

990. cardiolipin (1-16:0, 2-18:1, 3-16:0, 4-16:1) [mitochondrial membrane] SLIME rxn
   cardiolipin (1-16:0, 2-18:1, 3-16:0, 4-16:1) [mitochondrial membrane] => 1.37991 cardiolipin backbone [mitochondrial membrane] + 0.512858 C16:0 chain [cytoplasm] + 0.254413 C16:1 chain [cytoplasm] + 0.282467 C18:1 chain [cytoplasm]

991. cardiolipin (1-16:0, 2-18:1, 3-16:1, 4-16:1) [mitochondrial membrane] SLIME rxn
   cardiolipin (1-16:0, 2-18:1, 3-16:1, 4-16:1) [mitochondrial membrane] => 1.37587 cardiolipin backbone [mitochondrial membrane] + 0.256429 C16:0 chain [cytoplasm] + 0.508826 C16:1 chain [cytoplasm] + 0.282467 C18:1 chain [cytoplasm]

992. cardiolipin (1-16:0, 2-18:1, 3-18:0, 4-16:1) [mitochondrial membrane] SLIME rxn
   cardiolipin (1-16:0, 2-18:1, 3-18:0, 4-16:1) [mitochondrial membrane] => 1.40796 cardiolipin backbone [mitochondrial membrane] + 0.256429 C16:0 chain [cytoplasm] + 0.254413 C16:1 chain [cytoplasm] + 0.284483 C18:0 chain [cytoplasm] + 0.282467 C18:1 chain [cytoplasm]

993. cardiolipin (1-16:0, 2-18:1, 3-18:1, 4-16:1) [mitochondrial membrane] SLIME rxn
   cardiolipin (1-16:0, 2-18:1, 3-18:1, 4-16:1) [mitochondrial membrane] => 1.40393 cardiolipin backbone [mitochondrial membrane] + 0.256429 C16:0 chain [cytoplasm] + 0.254413 C16:1 chain [cytoplasm] + 0.564934 C18:1 chain [cytoplasm]

994. cardiolipin (1-16:0, 2-18:1, 3-16:0, 4-18:1) [mitochondrial membrane] SLIME rxn
   cardiolipin (1-16:0, 2-18:1, 3-16:0, 4-18:1) [mitochondrial membrane] => 1.40796 cardiolipin backbone [mitochondrial membrane] + 0.512858 C16:0 chain [cytoplasm] + 0.564934 C18:1 chain [cytoplasm]

995. cardiolipin (1-16:0, 2-18:1, 3-16:1, 4-18:1) [mitochondrial membrane] SLIME rxn
   cardiolipin (1-16:0, 2-18:1, 3-16:1, 4-18:1) [mitochondrial membrane] => 1.40393 cardiolipin backbone [mitochondrial membrane] + 0.256429 C16:0 chain [cytoplasm] + 0.254413 C16:1 chain [cytoplasm] + 0.564934 C18:1 chain [cytoplasm]

996. cardiolipin (1-16:1, 2-18:1, 3-16:0, 4-16:1) [mitochondrial membrane] SLIME rxn
   cardiolipin (1-16:1, 2-18:1, 3-16:0, 4-16:1) [mitochondrial membrane] => 1.37789 cardiolipin backbone [mitochondrial membrane] + 0.256429 C16:0 chain [cytoplasm] + 0.508826 C16:1 chain [cytoplasm] + 0.282467 C18:1 chain [cytoplasm]

997. cardiolipin (1-16:1, 2-18:1, 3-16:1, 4-16:1) [mitochondrial membrane] SLIME rxn
   cardiolipin (1-16:1, 2-18:1, 3-16:1, 4-16:1) [mitochondrial membrane] => 1.37386 cardiolipin backbone [mitochondrial membrane] + 0.763239 C16:1 chain [cytoplasm] + 0.282467 C18:1 chain [cytoplasm]

998. cardiolipin (1-16:1, 2-18:1, 3-18:0, 4-16:1) [mitochondrial membrane] SLIME rxn
   cardiolipin (1-16:1, 2-18:1, 3-18:0, 4-16:1) [mitochondrial membrane] => 1.40594 cardiolipin backbone [mitochondrial membrane] + 0.508826 C16:1 chain [cytoplasm] + 0.284483 C18:0 chain [cytoplasm] + 0.282467 C18:1 chain [cytoplasm]

999. cardiolipin (1-16:1, 2-18:1, 3-18:1, 4-16:1) [mitochondrial membrane] SLIME rxn
   cardiolipin (1-16:1, 2-18:1, 3-18:1, 4-16:1) [mitochondrial membrane] => 1.40191 cardiolipin backbone [mitochondrial membrane] + 0.508826 C16:1 chain [cytoplasm] + 0.564934 C18:1 chain [cytoplasm]

1000. cardiolipin (1-16:1, 2-18:1, 3-16:0, 4-18:1) [mitochondrial membrane] SLIME rxn
   cardiolipin (1-16:1, 2-18:1, 3-16:0, 4-18:1) [mitochondrial membrane] => 1.40594 cardiolipin backbone [mitochondrial membrane] + 0.256429 C16:0 chain [cytoplasm] + 0.254413 C16:1 chain [cytoplasm] + 0.564934 C18:1 chain [cytoplasm]

1001. cardiolipin (1-16:1, 2-18:1, 3-16:1, 4-18:1) [mitochondrial membrane] SLIME rxn
   cardiolipin (1-16:1, 2-18:1, 3-16:1, 4-18:1) [mitochondrial membrane] => 1.40191 cardiolipin backbone [mitochondrial membrane] + 0.508826 C16:1 chain [cytoplasm] + 0.564934 C18:1 chain [cytoplasm]

1002. cardiolipin (1-18:1, 2-18:1, 3-16:0, 4-16:1) [mitochondrial membrane] SLIME rxn
   cardiolipin (1-18:1, 2-18:1, 3-16:0, 4-16:1) [mitochondrial membrane] => 1.40594 cardiolipin backbone [mitochondrial membrane] + 0.256429 C16:0 chain [cytoplasm] + 0.254413 C16:1 chain [cytoplasm] + 0.564934 C18:1 chain [cytoplasm]

1003. cardiolipin (1-18:1, 2-18:1, 3-16:1, 4-16:1) [mitochondrial membrane] SLIME rxn
   cardiolipin (1-18:1, 2-18:1, 3-16:1, 4-16:1) [mitochondrial membrane] => 1.40191 cardiolipin backbone [mitochondrial membrane] + 0.508826 C16:1 chain [cytoplasm] + 0.564934 C18:1 chain [cytoplasm]